Organism: Musa acuminata
Source: MapMan bin assignment (PLAZA 5.0)

Catalytic protein (2):
Ma07_g03730 Ma08_g06710

MapMan bin: Lipid metabolism > fatty acid biosynthesis > endoplasmic reticulum-localized fatty acid elongase (FAE) system > very long chain fatty acid elongation
Identifier: 5.1.6.2
Parent bin: Lipid metabolism > fatty acid biosynthesis > endoplasmic reticulum-localized fatty acid elongase (FAE) system
Child terms with annotated genes: Lipid metabolism > fatty acid biosynthesis > endoplasmic reticulum-localized fatty acid elongase (FAE) system > very long chain fatty acid elongation > catalytic protein (CER2) (2)
